Organism: Bucco capensis. Proteins placed by automatic annotation (unreviewed entries).

Sub-pathway: dimethylallyl diphosphate from isopentenyl diphosphate
Step 1 of 1: isopentenyl-diphosphate Delta-isomerase (EC 5.3.3.2). Genes: Idi1 (BUCCAP_R14108, A0A7K9I0Y7)
  isopentenyl diphosphate = dimethylallyl diphosphate [RHEA:23284]

Pathway: dimethylallyl diphosphate biosynthesis (isoprenoid biosynthesis) in Bucco capensis.
